L-valine biosynthesis in Methanolacinia petrolearia DSM 11571

Class: Amino-acid biosynthesis. Proteins placed by automatic annotation (unreviewed entries).

Sub-pathway: L-valine from pyruvate
Step 1 of 4: acetolactate synthase (EC 2.2.1.6). Genes: Mpet_0412 (E1RGH5), Mpet_0413 (E1RGH6)
  2 pyruvate + H(+) = (2S)-2-acetolactate + CO2 [RHEA:25249]
Step 2 of 4: ketol-acid reductoisomerase (NADP(+)) (EC 1.1.1.86); ketol-acid reductoisomerase [NAD(P)(+)] (EC 1.1.1.383); ketol-acid reductoisomerase (NAD(+)) (EC 1.1.1.382). Genes: ilvC (Mpet_0410, E1RGH3)
  (2R)-2,3-dihydroxy-3-methylbutanoate + NADP(+) = (2S)-2-acetolactate + NADPH + H(+) [RHEA:22068]
  (2R,3R)-2,3-dihydroxy-3-methylpentanoate + NADP(+) = (S)-2-ethyl-2-hydroxy-3-oxobutanoate + NADPH + H(+) [RHEA:13493]
  (2R)-2,3-dihydroxy-3-methylbutanoate + NAD(+) = (2S)-2-acetolactate + NADH + H(+) [RHEA:30627]
Step 3 of 4: dihydroxy-acid dehydratase (EC 4.2.1.9). Genes: ilvD (Mpet_0422, E1RGI5)
  (2R)-2,3-dihydroxy-3-methylbutanoate = 3-methyl-2-oxobutanoate + H2O [RHEA:24809]
  (2R,3R)-2,3-dihydroxy-3-methylpentanoate = (S)-3-methyl-2-oxopentanoate + H2O [RHEA:27694]
Step 4 of 4: branched-chain-amino-acid transaminase (EC 2.6.1.42). Genes: ilvE (Mpet_1004, E1RK48)
  L-leucine + 2-oxoglutarate = 4-methyl-2-oxopentanoate + L-glutamate [RHEA:18321]
  L-valine + 2-oxoglutarate = 3-methyl-2-oxobutanoate + L-glutamate [RHEA:24813]
  L-isoleucine + 2-oxoglutarate = (S)-3-methyl-2-oxopentanoate + L-glutamate [RHEA:24801]
